Pathway: One carbon pool by folate - Suttonella sp. R2A3
KEGG pathway sutr00670
Organism: Suttonella sp. R2A3 (Prokaryotes > Bacteria > other Gammaproteobacteria > Suttonella)
Genes are placed on KEGG's reference pathway by orthology. The organism may not use every step.
Class: Metabolism > Metabolism of cofactors and vitamins

C1-unit interconversion, prokaryotes (module M00140, partly present):
1) Tetrahydrofolate <=> 5,10-Methylenetetrahydrofolate. 5,10-Methylenetetrahydrofolate + Glycine + H2O <=> Tetrahydrofolate + L-Serine (R00945, EC 2.1.2.1). Catalysed by glycine hydroxymethyltransferase: L0B52_04310.
2) 5,10-Methylenetetrahydrofolate <=> 5,10-Methenyltetrahydrofolate. 5,10-Methylenetetrahydrofolate + NADP+ <=> 5,10-Methenyltetrahydrofolate + NADPH (R01220, EC 1.5.1.5). Catalysed by methylenetetrahydrofolate dehydrogenase (NADP+) / methenyltetrahydrofolate cyclohydrolase: folD (L0B52_00075).
3) 5,10-Methenyltetrahydrofolate <=> 10-Formyltetrahydrofolate. 5,10-Methenyltetrahydrofolate + H2O <=> 10-Formyltetrahydrofolate + H+ (R01655, EC 3.5.4.9). Catalysed by methylenetetrahydrofolate dehydrogenase (NADP+) / methenyltetrahydrofolate cyclohydrolase: folD.
4) 10-Formyltetrahydrofolate <=> Tetrahydrofolate. Reaction R00943. No gene is listed for this step.

Further reactions:
* Tetrahydrofolate <=> 5,10-Methylenetetrahydrofolate. [Protein]-S8-aminomethyldihydrolipoyllysine + Tetrahydrofolate <=> Dihydrolipoylprotein + 5,10-Methylenetetrahydrofolate + Ammonia (R04125, EC 2.1.2.10). Catalysed by glycine cleavage system T protein (aminomethyltransferase): gcvT (L0B52_03775).
* 5,10-Methylenetetrahydrofolate <=> Dihydrofolate. dUMP + 5,10-Methylenetetrahydrofolate <=> Dihydrofolate + dTMP (R02101, EC 2.1.1.45). Catalysed by thymidylate synthase: L0B52_02325.
* Dihydrofolate <=> Tetrahydrofolate. Tetrahydrofolate + NAD+ <=> Dihydrofolate + NADH + H+ (R00936, EC 1.5.1.3). Catalysed by dihydrofolate reductase: L0B52_07155.
* Dihydrofolate <=> Tetrahydrofolate. Tetrahydrofolate + NADP+ <=> Dihydrofolate + NADPH + H+ (R00939, EC 1.5.1.3). Catalysed by dihydrofolate reductase: L0B52_07155.
* 5,10-Methylenetetrahydrofolate => 5-Methyltetrahydrofolate. 5-Methyltetrahydrofolate + NAD+ <=> 5,10-Methylenetetrahydrofolate + NADH + H+ (R07168, EC 1.5.1.54). Catalysed by methylenetetrahydrofolate reductase (NADH): L0B52_08270, metF (L0B52_09330).
* 5,10-Methenyltetrahydrofolate => Folinic acid. Folinic acid <=> 5,10-Methenyltetrahydrofolate + H2O (R02300, EC 2.1.2.10). Catalysed by glycine cleavage system T protein (aminomethyltransferase): gcvT.
* Folinic acid => 5,10-Methenyltetrahydrofolate. ATP + Folinic acid + H+ <=> ADP + Orthophosphate + 5,10-Methenyltetrahydrofolate (R02301, EC 6.3.3.2). Catalysed by 5-formyltetrahydrofolate cyclo-ligase: L0B52_06990.
* 5,10-Methenyltetrahydrofolate => Tetrahydrofolate. 5'-Phosphoribosylglycinamide + 5,10-Methenyltetrahydrofolate + H2O <=> 5'-Phosphoribosyl-N-formylglycinamide + Tetrahydrofolate (R04326, EC 2.1.2.2). Catalysed by phosphoribosylglycinamide formyltransferase 1: purN (L0B52_03325).
* 10-Formyltetrahydrofolate => Tetrahydrofolate. 10-Formyltetrahydrofolate + H2O <=> Formate + Tetrahydrofolate (R00944, EC 3.5.1.10). Catalysed by formyltetrahydrofolate deformylase: purU (L0B52_05435).
* 10-Formyltetrahydrofolate => Tetrahydrofolate. L-Methionyl-tRNA + 10-Formyltetrahydrofolate <=> Tetrahydrofolate + N-Formylmethionyl-tRNA (R03940, EC 2.1.2.9). Catalysed by methionyl-tRNA formyltransferase: fmt (L0B52_07495).
* 10-Formyltetrahydrofolate <=> Tetrahydrofolate. 10-Formyltetrahydrofolate + 5'-Phosphoribosylglycinamide <=> Tetrahydrofolate + 5'-Phosphoribosyl-N-formylglycinamide (R04325, EC 2.1.2.2). Catalysed by phosphoribosylglycinamide formyltransferase 1: purN.
* 10-Formyltetrahydrofolate <=> Tetrahydrofolate. 10-Formyltetrahydrofolate + 1-(5'-Phosphoribosyl)-5-amino-4-imidazolecarboxamide <=> Tetrahydrofolate + 1-(5'-Phosphoribosyl)-5-formamido-4-imidazolecarboxamide (R04560, EC 2.1.2.3). Catalysed by phosphoribosylaminoimidazolecarboxamide formyltransferase / IMP cyclohydrolase: purH (L0B52_04390).
* Folate => Tetrahydrofolate. Tetrahydrofolate + 2 NAD+ <=> Folate + 2 NADH + 2 H+ (R00937, EC 1.5.1.3). Catalysed by dihydrofolate reductase: L0B52_07155.
* Folate => Tetrahydrofolate. Tetrahydrofolate + 2 NADP+ <=> Folate + 2 NADPH + 2 H+ (R00940, EC 1.5.1.3). Catalysed by dihydrofolate reductase: L0B52_07155.
* Folate <=> Dihydrofolate. Dihydrofolate + NAD+ <=> Folate + NADH + H+ (R02235, EC 1.5.1.3). Catalysed by dihydrofolate reductase: L0B52_07155.
* Folate <=> Dihydrofolate. Dihydrofolate + NADP+ <=> Folate + NADPH + H+ (R02236, EC 1.5.1.3). Catalysed by dihydrofolate reductase: L0B52_07155.

Modules complete in this genome:
* Tetrahydrofolate biosynthesis, GTP => THF (M00126)
* Betaine biosynthesis, choline => betaine (M00555)
* Glycine cleavage system (M00621)
